Organism: Rattus norvegicus

Ligands in cell-cell communication lists:
- Pip (Prolactin-inducible protein homolog): listed by ConnectomeDB2025; inferred from the human pair; PMID 18696337

Receptor: Aqp5
Protein name: Aquaporin-5